Organism: Marchantia polymorpha
Source: MapMan bin assignment (MapMan store resource 538)

Genes assigned to this bin (1):
- mapoly0024s0037

MapMan bin: RNA processing > RNA export > receptor-mediated nuclear transport > cargo adapter protein activities > trimethylguanosine-capped RNA import adaptor (Snurportin)
Identifier: 16.3.1.2.1
Parent bin: RNA processing > RNA export > receptor-mediated nuclear transport > cargo adapter protein activities
